EMBL GEMs Erythrobacter flavus VG1: PHAs Metabolism
Organism: Erythrobacter flavus VG1
14 reactions and 1 gene.
The model file names no subsystems; reactions are grouped by the subsystem or pathway that their identifiers have in BiGG, VMH, KEGG or MetaCyc, so a group may be only a fragment of its pathway.

- CoA + C10:0-Medium-chain length Polyhydroxyalkanoate. => (R)-Hydroxydecanoyl-CoA + Medium-chain length Polyhydroxyalkanoate growing. in the cytosol. DPHAPC100, no gene assigned.
- (R)-Hydroxydecanoyl-CoA + Medium-chain length Polyhydroxyalkanoate growing. => CoA + C10:0-Medium-chain length Polyhydroxyalkanoate. in the cytosol. PHAPC100, encoded by WP_094064013.1.
- (R)-3-Hydroxydodecanoyl-CoA + Medium-chain length Polyhydroxyalkanoate growing. => CoA + C12:0-Medium-chain length Polyhydroxyalkanoate. in the cytosol. PHAPC120, encoded by WP_094064013.1.
- CoA + C12:0-Medium-chain length Polyhydroxyalkanoate. => (R)-3-Hydroxydodecanoyl-CoA + Medium-chain length Polyhydroxyalkanoate growing. in the cytosol. DPHAPC120, no gene assigned.
- (R)-Hydroxydodecanoyl-5-en-CoA + Medium-chain length Polyhydroxyalkanoate growing. => CoA + C12:1-Medium-chain length Polyhydroxyalkanoate. in the cytosol. PHAPC121, encoded by WP_094064013.1.
- CoA + C12:1-Medium-chain length Polyhydroxyalkanoate. => (R)-Hydroxydodecanoyl-5-en-CoA + Medium-chain length Polyhydroxyalkanoate growing. in the cytosol. DPHAPC121, no gene assigned.
- (R)-3-hydroxytetradecanoyl-coa + Medium-chain length Polyhydroxyalkanoate growing. => CoA + C14:0-Medium-chain length Polyhydroxyalkanoate. in the cytosol. PHAPC140, encoded by WP_094064013.1.
- CoA + C14:0-Medium-chain length Polyhydroxyalkanoate. => (R)-3-hydroxytetradecanoyl-coa + Medium-chain length Polyhydroxyalkanoate growing. in the cytosol. DPHAPC140, no gene assigned.
- (R)-3-hydroxy-cis-myristol-7-eoyl-CoA + Medium-chain length Polyhydroxyalkanoate growing. => CoA + C14:1-Medium-chain length Polyhydroxyalkanoate. in the cytosol. PHAPC141, encoded by WP_094064013.1.
- CoA + C14:1-Medium-chain length Polyhydroxyalkanoate. => (R)-3-hydroxy-cis-myristol-7-eoyl-CoA + Medium-chain length Polyhydroxyalkanoate growing. in the cytosol. DPHAPC141, no gene assigned.
- (R)-Hydroxyhexanoyl-CoA + Medium-chain length Polyhydroxyalkanoate growing. => CoA + C6:0-Medium-chain length Polyhydroxyalkanoate in the cytosol. PHAPC60, encoded by WP_094064013.1.
- CoA + C6:0-Medium-chain length Polyhydroxyalkanoate => (R)-Hydroxyhexanoyl-CoA + Medium-chain length Polyhydroxyalkanoate growing. in the cytosol. DPHAPC60, no gene assigned.
- (R)-Hydroxyoctanoyl-CoA + Medium-chain length Polyhydroxyalkanoate growing. => CoA + C8:0-Medium-chain length Polyhydroxyalkanoate. in the cytosol. PHAPC80, encoded by WP_094064013.1.
- CoA + C8:0-Medium-chain length Polyhydroxyalkanoate. => (R)-Hydroxyoctanoyl-CoA + Medium-chain length Polyhydroxyalkanoate growing. in the cytosol. DPHAPC80, no gene assigned.